Organism: Hyphomonas neptunium ATCC 15444, genome GCF_000013025.1 (Alphaproteobacteria); 1 of 7 orthologous groups of one pathway present.

- DotG, Type IVB secretion/DNA transfer system protein DotG/IcmE, contains pentapeptide repeats (COG1357): HNE_RS11160 (WP_049755118.1, 240 aa), HNE_RS16885 (WP_011648382.1, 161 aa)
Not found in this genome: DotC (COG6034), DotD (COG6035), DotE (COG6036), DotF (COG6037), DotH (COG6038), DotN (COG6039)

Pathway or system: Type IVB secretion/DNA transfer system.
